Organism: Dioscorea dumetorum
Source: MapMan bin assignment (PLAZA 5.0)

Genes assigned to this bin (5):
DDU102G0233, DDU272G0442, DDU323G0019, DDU333G0009, DDU506G0043

MapMan bin: Cytoskeleton organisation > microfilament network > actin polymerisation > villin actin-crosslinking factor
Identifier: 20.2.2.5
Parent bin: Cytoskeleton organisation > microfilament network > actin polymerisation
